Vesicle trafficking > exocytic trafficking
Medicago truncatula, MapMan bin assignment (PLAZA 5.0)

Identifier: 22.5
Parent bin: Vesicle trafficking
Child terms with annotated genes: Vesicle trafficking > exocytic trafficking > Exocyst complex (47); Vesicle trafficking > exocytic trafficking > exocytosis regulation (10); Vesicle trafficking > exocytic trafficking > secretory vesicle trafficking (6)

Vesicle trafficking > exocytic trafficking > Exocyst complex (47):
Medtr1g009620, Medtr1g017910, Medtr1g021680, Medtr1g050505, Medtr1g057560, Medtr1g067460, Medtr1g067480, Medtr1g069620, Medtr1g087380, Medtr1g090620, Medtr1g096550, Medtr1g111120, Medtr1g117090, Medtr2g096230, Medtr3g008090, Medtr3g025900, Medtr3g031130, Medtr3g082900, Medtr3g111590, Medtr3g464010, Medtr4g005930, Medtr4g008260, Medtr4g024570, Medtr4g062330, Medtr4g083940,
Medtr4g103540, Medtr5g017640, Medtr5g073450, Medtr5g073460, Medtr5g073480, Medtr5g073620, Medtr5g073770, Medtr5g073780, Medtr5g073820, Medtr5g073900, Medtr5g073920, Medtr5g073960, Medtr5g074130, Medtr5g093530, Medtr6g033310, Medtr6g045363, Medtr7g013770, Medtr7g026630, Medtr7g108785, Medtr8g021330, Medtr8g023330, Medtr8g104855

Vesicle trafficking > exocytic trafficking > exocytosis regulation (10):
Medtr2g012560, Medtr2g090115, Medtr3g498775, Medtr4g046110, Medtr4g086230, Medtr4g090510, Medtr5g021150, Medtr5g027790, Medtr7g114220, Medtr8g104010

Vesicle trafficking > exocytic trafficking > secretory vesicle trafficking (6):
Medtr1g057130, Medtr1g084620, Medtr2g038210, Medtr4g127210, Medtr4g128290, Medtr7g113620
